AMP biosynthesis via salvage pathway in Pseudohongiella acticola

Class: Purine metabolism. Proteins placed by automatic annotation (unreviewed entries).

Sub-pathway: AMP from ADP
Step 1 of 1: adenylate kinase (EC 2.7.4.3). Genes: adk (PHACT_01400, A0A1E8CHS6)
  AMP + ATP = 2 ADP [RHEA:12973]
